Clusters of the STRING functional association network
Organism: Dinothrombium tinctorium
Each line gives the genes, then the name.

B4U79_00952 (Sar s 28 (Heat shock protein 70-like protein 8)); B4U79_00245 (Hsp70-binding protein 1-like isoform X2); B4U79_10643 (Heat shock cognate protein 70-like protein); B4U79_07665 (Heat shock 70 kDa protein cognate 1-like protein); B4U79_08546 (Stress-induced-phosphoprotein 1-like protein); B4U79_13308 (DnaJ subfamily C member 1-like protein); B4U79_04090 (DnaJ protein 1-like protein); B4U79_06065 (DnaJ subfamily A member 2-like protein); B4U79_08340 (DnaJ subfamily C member 2-like protein); B4U79_15825 (DnaJ subfamily C member 7-like protein); B4U79_06466 (Sar s 28 (Heat shock protein 70-like protein 1)); B4U79_04223 (Heat shock 70 kDa protein 12A-like protein); B4U79_13145 (Heat shock 70 kDa protein-like protein); B4U79_02785 (Heat shock 70 kDa protein-like protein); B4U79_01017 (Heat shock 70 kDa protein-like protein); B4U79_05441 (39S ribosomal protein L23: mitochondrial-like protein); B4U79_15363 (DnaJ subfamily B member 6-like protein); B4U79_13859 (BAG domain-containing protein Samui-like isoform X1); B4U79_10351 (DnaJ-like protein subfamily C member 9); B4U79_14975 (Heat shock 70 kDa protein 1A/1B-like isoform X1); B4U79_01354 (DnaJ-like protein subfamily C member 16); B4U79_13377 (DnaJ subfamily C member 2-like protein); B4U79_08138 (Heat shock 70 kDa protein 1A/1B-like isoform X1); B4U79_08050 (Protein tumorous imaginal discs: mitochondrial-like isoform X2); B4U79_10416 (Uncharacterized protein) -> Heat shock protein 70 family, and DnaJ domain
B4U79_00952 (Sar s 28 (Heat shock protein 70-like protein 8)); B4U79_00245 (Hsp70-binding protein 1-like isoform X2); B4U79_10643 (Heat shock cognate protein 70-like protein); B4U79_08546 (Stress-induced-phosphoprotein 1-like protein); B4U79_13308 (DnaJ subfamily C member 1-like protein); B4U79_04090 (DnaJ protein 1-like protein); B4U79_06065 (DnaJ subfamily A member 2-like protein); B4U79_15825 (DnaJ subfamily C member 7-like protein); B4U79_06466 (Sar s 28 (Heat shock protein 70-like protein 1)); B4U79_04223 (Heat shock 70 kDa protein 12A-like protein); B4U79_13145 (Heat shock 70 kDa protein-like protein); B4U79_02785 (Heat shock 70 kDa protein-like protein); B4U79_01017 (Heat shock 70 kDa protein-like protein); B4U79_15363 (DnaJ subfamily B member 6-like protein); B4U79_13859 (BAG domain-containing protein Samui-like isoform X1); B4U79_10351 (DnaJ-like protein subfamily C member 9); B4U79_14975 (Heat shock 70 kDa protein 1A/1B-like isoform X1); B4U79_13377 (DnaJ subfamily C member 2-like protein); B4U79_08050 (Protein tumorous imaginal discs: mitochondrial-like isoform X2); B4U79_10416 (Uncharacterized protein) -> Heat shock protein 70 family, and Heat shock protein binding
B4U79_00952 (Sar s 28 (Heat shock protein 70-like protein 8)); B4U79_00245 (Hsp70-binding protein 1-like isoform X2); B4U79_10643 (Heat shock cognate protein 70-like protein); B4U79_08546 (Stress-induced-phosphoprotein 1-like protein); B4U79_04090 (DnaJ protein 1-like protein); B4U79_06065 (DnaJ subfamily A member 2-like protein); B4U79_15825 (DnaJ subfamily C member 7-like protein); B4U79_06466 (Sar s 28 (Heat shock protein 70-like protein 1)); B4U79_13145 (Heat shock 70 kDa protein-like protein); B4U79_01017 (Heat shock 70 kDa protein-like protein); B4U79_15363 (DnaJ subfamily B member 6-like protein); B4U79_13859 (BAG domain-containing protein Samui-like isoform X1); B4U79_10416 (Uncharacterized protein) -> Mixed, incl. Heat shock protein 70 family, and ATPase regulator activity
B4U79_08546 (Stress-induced-phosphoprotein 1-like protein); B4U79_04090 (DnaJ protein 1-like protein); B4U79_06065 (DnaJ subfamily A member 2-like protein); B4U79_06466 (Sar s 28 (Heat shock protein 70-like protein 1)); B4U79_13145 (Heat shock 70 kDa protein-like protein) -> HSP40/DnaJ peptide-binding, and Heat shock chaperonin-binding
B4U79_13308 (DnaJ subfamily C member 1-like protein); B4U79_04223 (Heat shock 70 kDa protein 12A-like protein); B4U79_10351 (DnaJ-like protein subfamily C member 9); B4U79_14975 (Heat shock 70 kDa protein 1A/1B-like isoform X1); B4U79_13377 (DnaJ subfamily C member 2-like protein) -> Mixed, incl. J-protein Zuotin/DnaJC2, and Positive regulation of ATP-dependent activity
B4U79_11563 (ATP-dependent Clp protease proteolytic subunit); B4U79_01452 (Caseinolytic peptidase B protein-like protein); B4U79_19059 (J domain-containing protein); B4U79_00969 (Lon protease homolog); B4U79_07952 (Arginine kinase-like protein); B4U79_06913 (10 kDa heat shock protein-like protein); B4U79_05161 (Heat shock 70 kDa protein-like protein); B4U79_08759 (Caseinolytic peptidase B protein-like protein); B4U79_12607 (ATP-dependent Clp protease ATP-binding subunit clpX-like: mitochondria); B4U79_05943 (Sar s 28 (Heat shock protein 70-like protein 6)); B4U79_13050 (Lon protease homolog, mitochondrial); B4U79_14338 (Chaperonin subunit-like protein); B4U79_14349 (10 kDa heat shock protein-like protein) -> Mixed, incl. Clp ATPase, C-terminal, and Lon protease
B4U79_11563 (ATP-dependent Clp protease proteolytic subunit); B4U79_08759 (Caseinolytic peptidase B protein-like protein); B4U79_12607 (ATP-dependent Clp protease ATP-binding subunit clpX-like: mitochondria); B4U79_05943 (Sar s 28 (Heat shock protein 70-like protein 6)); B4U79_13050 (Lon protease homolog, mitochondrial); B4U79_14338 (Chaperonin subunit-like protein); B4U79_14349 (10 kDa heat shock protein-like protein) -> Mixed, incl. Endopeptidase Clp complex, and Lon protease
B4U79_08516 (Cationic amino acid transporter-like protein); B4U79_03664 (High affinity cationic amino acid transporter 1-like protein); B4U79_03665 (Thaumatin-like protein); B4U79_16190 (Protein slit-like protein); B4U79_02094 (Gly d Jun a 3-like protein) -> Thaumatin family, and C-terminus of AA_permease
B4U79_08114 (Serine/threonine-protein phosphatase 5-like isoform X1); B4U79_08740 (Peptidylprolyl isomerase); B4U79_15065 (Uncharacterized protein); B4U79_11498 (Heat shock protein 90-like protein 3); B4U79_12166 (Heat shock protein 83-like protein); B4U79_09576 (Endoplasmin-like protein); B4U79_01677 (Suppressor of G2 allele of SKP1-like protein); B4U79_15799 (Uncharacterized protein); B4U79_00436 (Aryl hydrocarbon receptor repressor-like protein); B4U79_06194 (Cysteine and histidine-rich domain (Chord)-containing: zinc binding pr); B4U79_07941 (Hsp90 co-chaperone Cdc37-like protein); B4U79_10583 (Serine/threonine-protein phosphatase 5-like isoform X2); B4U79_09605 (AH receptor-interacting protein-like protein); B4U79_16576 (Suppressor of G2 allele of SKP1-like protein 2); B4U79_06562 (Protein wos2-like protein); B4U79_17437 (Neuronal PAS domain-containing protein 2-like protein); B4U79_05915 (Activator of 90 kDa heat shock protein ATPase 1-like protein); B4U79_08129 (Peptidyl-prolyl cis-trans isomerase D-like protein) -> Mixed, incl. Aryl hydrocarbon receptor signalling, and Protein Sgt1-like
B4U79_08114 (Serine/threonine-protein phosphatase 5-like isoform X1); B4U79_11498 (Heat shock protein 90-like protein 3); B4U79_09576 (Endoplasmin-like protein); B4U79_01677 (Suppressor of G2 allele of SKP1-like protein); B4U79_06194 (Cysteine and histidine-rich domain (Chord)-containing: zinc binding pr); B4U79_07941 (Hsp90 co-chaperone Cdc37-like protein); B4U79_10583 (Serine/threonine-protein phosphatase 5-like isoform X2) -> Mixed, incl. Hsp90 protein, and PPP domain
B4U79_15065 (Uncharacterized protein); B4U79_12166 (Heat shock protein 83-like protein); B4U79_00436 (Aryl hydrocarbon receptor repressor-like protein); B4U79_09605 (AH receptor-interacting protein-like protein); B4U79_06562 (Protein wos2-like protein) -> Aryl hydrocarbon receptor signalling
B4U79_03558 (Peptidylprolyl isomerase); B4U79_13367 (Protein disulfide-isomerase); B4U79_13139 (Disulfide-isomerase A3-like protein); B4U79_10210 (Calnexin-like protein); B4U79_06035 (Protein disulfide-isomerase); B4U79_08003 (ERO1-like protein); B4U79_05065 (alpha-1,2-Mannosidase); B4U79_10652 (alpha-1,2-Mannosidase); B4U79_13269 (ARMET-like protein); B4U79_00212 (Serine/threonine-protein kinase/endoribonuclease IRE1-like protein); B4U79_12553 (Thioredoxin-like protein 1); B4U79_00471 (alpha-1,2-Mannosidase); B4U79_00553 (Protein disulfide-isomerase); B4U79_00605 (Heat shock protein 70-3-like protein); B4U79_00099 (Heat shock protein Hsp70: cytosolic-like protein); B4U79_08888 (X-box-binding protein 1-like protein); B4U79_06082 (Thioredoxin domain-containing protein 5-like protein); B4U79_14375 (alpha-1,2-Mannosidase); B4U79_04134 (Peptidyl-prolyl cis-trans isomerase); B4U79_01824 (Endoplasmic reticulum resident protein 29-like protein); B4U79_05194 (J domain-containing protein); B4U79_03821 (ER degradation-enhancing alpha-mannosidase-like 1-like protein); B4U79_11911 (Calreticulin-like protein); B4U79_10268 (Protein disulfide-isomerase A6-like protein); B4U79_02575 (DnaJ subfamily C member 3-like isoform X2); B4U79_06749 (Heat shock protein 70-3-like protein) -> Mixed, incl. Misfolded protein binding, and Thioredoxin-like domain
B4U79_13367 (Protein disulfide-isomerase); B4U79_13139 (Disulfide-isomerase A3-like protein); B4U79_10210 (Calnexin-like protein); B4U79_06035 (Protein disulfide-isomerase); B4U79_08003 (ERO1-like protein); B4U79_13269 (ARMET-like protein); B4U79_00212 (Serine/threonine-protein kinase/endoribonuclease IRE1-like protein); B4U79_12553 (Thioredoxin-like protein 1); B4U79_00553 (Protein disulfide-isomerase); B4U79_00605 (Heat shock protein 70-3-like protein); B4U79_00099 (Heat shock protein Hsp70: cytosolic-like protein); B4U79_08888 (X-box-binding protein 1-like protein); B4U79_06082 (Thioredoxin domain-containing protein 5-like protein); B4U79_01824 (Endoplasmic reticulum resident protein 29-like protein); B4U79_05194 (J domain-containing protein); B4U79_11911 (Calreticulin-like protein); B4U79_10268 (Protein disulfide-isomerase A6-like protein); B4U79_02575 (DnaJ subfamily C member 3-like isoform X2); B4U79_06749 (Heat shock protein 70-3-like protein) -> Mixed, incl. Thioredoxin-like domain, and Misfolded protein binding
B4U79_13367 (Protein disulfide-isomerase); B4U79_13139 (Disulfide-isomerase A3-like protein); B4U79_10210 (Calnexin-like protein); B4U79_06035 (Protein disulfide-isomerase); B4U79_08003 (ERO1-like protein); B4U79_12553 (Thioredoxin-like protein 1); B4U79_00553 (Protein disulfide-isomerase); B4U79_00099 (Heat shock protein Hsp70: cytosolic-like protein); B4U79_06082 (Thioredoxin domain-containing protein 5-like protein); B4U79_01824 (Endoplasmic reticulum resident protein 29-like protein); B4U79_11911 (Calreticulin-like protein) -> Mixed, incl. Protein disulphide isomerase, and Calreticulin family
B4U79_13139 (Disulfide-isomerase A3-like protein); B4U79_10210 (Calnexin-like protein); B4U79_06035 (Protein disulfide-isomerase); B4U79_00099 (Heat shock protein Hsp70: cytosolic-like protein); B4U79_11911 (Calreticulin-like protein) -> Calreticulin family, and Thioredoxin-like domain
B4U79_13269 (ARMET-like protein); B4U79_05194 (J domain-containing protein); B4U79_10268 (Protein disulfide-isomerase A6-like protein); B4U79_02575 (DnaJ subfamily C member 3-like isoform X2); B4U79_06749 (Heat shock protein 70-3-like protein) -> Misfolded protein binding, and Disulphide isomerase
B4U79_18909 (Ubiquitin carboxyl-terminal hydrolase-like protein 2); B4U79_00863 (Leucine-rich repeats and immunoglobulin-like domains protein 3); B4U79_09487 (Leukocyte tyrosine kinase receptor-like protein); B4U79_11268 (Uncharacterized protein); B4U79_10464 (E3 ubiquitin-protein ligase NRDP1-like protein); B4U79_16638 (Leucine-rich repeats and immunoglobulin-like domains protein 3); B4U79_00529 (Leukocyte tyrosine kinase receptor-like protein); B4U79_05938 (RING finger protein-like protein); B4U79_04522 (Uncharacterized protein); B4U79_08011 (Receptor protein-tyrosine kinase); B4U79_01067 (Zinc finger FYVE domain-containing protein 19-like protein); B4U79_12006 (Epidermal growth factor receptor-like protein); B4U79_04971 (Receptor protein-tyrosine kinase); B4U79_02892 (WW domain-containing oxidoreductase-like isoform X1); B4U79_02831 (Protein vein-like isoform X1); B4U79_17331 (RING-type domain-containing protein); B4U79_18945 (Toll-like receptor 9); B4U79_15998 (Protein spitz-like protein) -> Mixed, incl. PI3K events in ERBB4 signaling, and Epidermal growth factor receptor binding
B4U79_10464 (E3 ubiquitin-protein ligase NRDP1-like protein); B4U79_05938 (RING finger protein-like protein); B4U79_04522 (Uncharacterized protein); B4U79_08011 (Receptor protein-tyrosine kinase); B4U79_12006 (Epidermal growth factor receptor-like protein); B4U79_04971 (Receptor protein-tyrosine kinase); B4U79_02892 (WW domain-containing oxidoreductase-like isoform X1); B4U79_02831 (Protein vein-like isoform X1); B4U79_17331 (RING-type domain-containing protein); B4U79_15998 (Protein spitz-like protein) -> PI3K events in ERBB4 signaling, and Epidermal growth factor receptor binding
B4U79_04522 (Uncharacterized protein); B4U79_08011 (Receptor protein-tyrosine kinase); B4U79_04971 (Receptor protein-tyrosine kinase); B4U79_02892 (WW domain-containing oxidoreductase-like isoform X1); B4U79_15998 (Protein spitz-like protein) -> Epidermal growth factor receptor binding, and Furin-like repeat
B4U79_03408 (Prefoldin subunit 2-like protein); B4U79_06678 (Prefoldin subunit 3); B4U79_11198 (Prefoldin-like protein); B4U79_08002 (T-complex protein 1 subunit eta); B4U79_05599 (T-complex protein 1 subunit gamma); B4U79_12892 (T-complex protein 1 subunit zeta-like protein); B4U79_15919 (WD-repeat protein-like protein); B4U79_05263 (Prefoldin subunit 6-like protein); B4U79_11776 (T-complex protein 1 subunit alpha-like protein); B4U79_02572 (Prefoldin subunit 5-like protein); B4U79_10135 (T-complex protein 1 subunit alpha-like protein); B4U79_09123 (T-complex protein 1 subunit delta); B4U79_10770 (T-complex protein 1 subunit epsilon-like protein); B4U79_01652 (Protein PBDC1-like protein); B4U79_02124 (Viral IAP-associated factor-like isoform X1); B4U79_10214 (Viral IAP-associated factor-like isoform X1); B4U79_01566 (T-complex protein 1 subunit alpha-like protein); B4U79_08046 (Programmed cell death protein 5-like protein); B4U79_07849 (T-complex protein 1 subunit beta-like protein); B4U79_13983 (T-complex protein 1 subunit theta-like protein) -> Chaperone tailless complex polypeptide 1 (TCP-1), and Prefoldin
B4U79_03408 (Prefoldin subunit 2-like protein); B4U79_06678 (Prefoldin subunit 3); B4U79_11198 (Prefoldin-like protein); B4U79_08002 (T-complex protein 1 subunit eta); B4U79_05599 (T-complex protein 1 subunit gamma); B4U79_12892 (T-complex protein 1 subunit zeta-like protein); B4U79_05263 (Prefoldin subunit 6-like protein); B4U79_11776 (T-complex protein 1 subunit alpha-like protein); B4U79_02572 (Prefoldin subunit 5-like protein); B4U79_10135 (T-complex protein 1 subunit alpha-like protein); B4U79_09123 (T-complex protein 1 subunit delta); B4U79_10770 (T-complex protein 1 subunit epsilon-like protein); B4U79_01566 (T-complex protein 1 subunit alpha-like protein); B4U79_07849 (T-complex protein 1 subunit beta-like protein); B4U79_13983 (T-complex protein 1 subunit theta-like protein) -> Chaperone tailless complex polypeptide 1 (TCP-1), and Prefoldin
B4U79_08002 (T-complex protein 1 subunit eta); B4U79_05599 (T-complex protein 1 subunit gamma); B4U79_12892 (T-complex protein 1 subunit zeta-like protein); B4U79_09123 (T-complex protein 1 subunit delta); B4U79_10770 (T-complex protein 1 subunit epsilon-like protein); B4U79_07849 (T-complex protein 1 subunit beta-like protein); B4U79_13983 (T-complex protein 1 subunit theta-like protein) -> Chaperonin TCP-1, conserved site
B4U79_03408 (Prefoldin subunit 2-like protein); B4U79_06678 (Prefoldin subunit 3); B4U79_11198 (Prefoldin-like protein); B4U79_05263 (Prefoldin subunit 6-like protein); B4U79_02572 (Prefoldin subunit 5-like protein) -> Prefoldin
B4U79_12690 (Putative catalase-like protein); B4U79_02040 (Glutathione peroxidase); B4U79_05158 (Thioredoxin-like protein); B4U79_02648 (Superoxide dismutase); B4U79_04236 (Glutathione peroxidase); B4U79_13351 (Ribosomal_L7Ae domain-containing protein); B4U79_00157 (Peroxiredoxin 1-like protein); B4U79_11807 (Glutathione peroxidase); B4U79_08087 (Superoxide dismutase [Cu-Zn] 2-like protein); B4U79_05964 (Superoxide dismutase [Cu-Zn]); B4U79_02452 (Thioredoxin-dependent peroxide reductase-like protein); B4U79_10702 (Thioredoxin reductase 1: cytoplasmic-like protein); B4U79_13552 (Peroxiredoxin 1-like protein); B4U79_00971 (Sulfiredoxin); B4U79_15575 (Peptide methionine sulfoxide reductase-like protein); B4U79_06833 (Selenocysteine insertion sequence-binding protein 2-like protein); B4U79_05647 (Protein disulfide-isomerase TMX3-like protein); B4U79_01763 (Peroxiredoxin-4-like protein); B4U79_10836 (Peptide-methionine (R)-S-oxide reductase); B4U79_05657 (Thioredoxin-related transmembrane protein 2-like protein); B4U79_04799 (Thioredoxin); B4U79_16101 (Arrestin domain-containing protein 3-like protein); B4U79_03518 (Endoplasmic reticulum resident protein 44-like protein); B4U79_18974 (Beta-amyloid-like protein); B4U79_04627 (Copper-transporting ATPase 1-like isoform X2); B4U79_07646 (Putative sulfiredoxin-like isoform X3); B4U79_05209 (Peroxiredoxin-2-like isoform X1); B4U79_17962 (CuZn superoxide dismutase-like protein); B4U79_06263 (Thioredoxin-related transmembrane protein 1-like protein); B4U79_09643 (Thioredoxin-dependent peroxide reductase-like protein); B4U79_04947 (Disulfide isomerase-like protein); B4U79_13416 (Superoxide dismutase); B4U79_01352 (Putative catalase-like protein); B4U79_12650 (Protein DJ-1-like protein); B4U79_17671 (Arrestin_N domain-containing protein); B4U79_04738 (Glutathione peroxidase-like protein); B4U79_15504 (Superoxide dismutase-like [Cu-Zn]); B4U79_15503 (Superoxide dismutase [Cu-Zn]); B4U79_01696 (Superoxide dismutase 1-like protein) -> Detoxification of Reactive Oxygen Species, and Selenocysteine insertion sequence binding
B4U79_12690 (Putative catalase-like protein); B4U79_02040 (Glutathione peroxidase); B4U79_05158 (Thioredoxin-like protein); B4U79_02648 (Superoxide dismutase); B4U79_04236 (Glutathione peroxidase); B4U79_13351 (Ribosomal_L7Ae domain-containing protein); B4U79_00157 (Peroxiredoxin 1-like protein); B4U79_11807 (Glutathione peroxidase); B4U79_08087 (Superoxide dismutase [Cu-Zn] 2-like protein); B4U79_05964 (Superoxide dismutase [Cu-Zn]); B4U79_02452 (Thioredoxin-dependent peroxide reductase-like protein); B4U79_10702 (Thioredoxin reductase 1: cytoplasmic-like protein); B4U79_13552 (Peroxiredoxin 1-like protein); B4U79_00971 (Sulfiredoxin); B4U79_15575 (Peptide methionine sulfoxide reductase-like protein); B4U79_06833 (Selenocysteine insertion sequence-binding protein 2-like protein); B4U79_01763 (Peroxiredoxin-4-like protein); B4U79_10836 (Peptide-methionine (R)-S-oxide reductase); B4U79_04799 (Thioredoxin); B4U79_03518 (Endoplasmic reticulum resident protein 44-like protein); B4U79_04627 (Copper-transporting ATPase 1-like isoform X2); B4U79_07646 (Putative sulfiredoxin-like isoform X3); B4U79_05209 (Peroxiredoxin-2-like isoform X1); B4U79_17962 (CuZn superoxide dismutase-like protein); B4U79_09643 (Thioredoxin-dependent peroxide reductase-like protein); B4U79_04947 (Disulfide isomerase-like protein); B4U79_13416 (Superoxide dismutase); B4U79_01352 (Putative catalase-like protein); B4U79_12650 (Protein DJ-1-like protein); B4U79_04738 (Glutathione peroxidase-like protein); B4U79_15504 (Superoxide dismutase-like [Cu-Zn]); B4U79_15503 (Superoxide dismutase [Cu-Zn]); B4U79_01696 (Superoxide dismutase 1-like protein) -> Detoxification of Reactive Oxygen Species, and Selenocysteine insertion sequence binding
B4U79_12690 (Putative catalase-like protein); B4U79_02040 (Glutathione peroxidase); B4U79_05158 (Thioredoxin-like protein); B4U79_02648 (Superoxide dismutase); B4U79_04236 (Glutathione peroxidase); B4U79_13351 (Ribosomal_L7Ae domain-containing protein); B4U79_00157 (Peroxiredoxin 1-like protein); B4U79_11807 (Glutathione peroxidase); B4U79_08087 (Superoxide dismutase [Cu-Zn] 2-like protein); B4U79_05964 (Superoxide dismutase [Cu-Zn]); B4U79_02452 (Thioredoxin-dependent peroxide reductase-like protein); B4U79_10702 (Thioredoxin reductase 1: cytoplasmic-like protein); B4U79_15575 (Peptide methionine sulfoxide reductase-like protein); B4U79_06833 (Selenocysteine insertion sequence-binding protein 2-like protein); B4U79_10836 (Peptide-methionine (R)-S-oxide reductase); B4U79_04799 (Thioredoxin); B4U79_04627 (Copper-transporting ATPase 1-like isoform X2); B4U79_17962 (CuZn superoxide dismutase-like protein); B4U79_09643 (Thioredoxin-dependent peroxide reductase-like protein); B4U79_04947 (Disulfide isomerase-like protein); B4U79_13416 (Superoxide dismutase); B4U79_01352 (Putative catalase-like protein); B4U79_12650 (Protein DJ-1-like protein); B4U79_04738 (Glutathione peroxidase-like protein); B4U79_15504 (Superoxide dismutase-like [Cu-Zn]); B4U79_15503 (Superoxide dismutase [Cu-Zn]); B4U79_01696 (Superoxide dismutase 1-like protein) -> Detoxification of Reactive Oxygen Species, and Selenocysteine insertion sequence binding
B4U79_12690 (Putative catalase-like protein); B4U79_02040 (Glutathione peroxidase); B4U79_02648 (Superoxide dismutase); B4U79_04236 (Glutathione peroxidase); B4U79_08087 (Superoxide dismutase [Cu-Zn] 2-like protein); B4U79_05964 (Superoxide dismutase [Cu-Zn]); B4U79_04627 (Copper-transporting ATPase 1-like isoform X2); B4U79_17962 (CuZn superoxide dismutase-like protein); B4U79_13416 (Superoxide dismutase); B4U79_01352 (Putative catalase-like protein); B4U79_12650 (Protein DJ-1-like protein); B4U79_04738 (Glutathione peroxidase-like protein); B4U79_15504 (Superoxide dismutase-like [Cu-Zn]); B4U79_15503 (Superoxide dismutase [Cu-Zn]); B4U79_01696 (Superoxide dismutase 1-like protein) -> Removal of superoxide radicals, and Glutathione peroxidase
B4U79_12690 (Putative catalase-like protein); B4U79_02648 (Superoxide dismutase); B4U79_04236 (Glutathione peroxidase); B4U79_05964 (Superoxide dismutase [Cu-Zn]); B4U79_17962 (CuZn superoxide dismutase-like protein); B4U79_13416 (Superoxide dismutase); B4U79_01352 (Putative catalase-like protein); B4U79_12650 (Protein DJ-1-like protein); B4U79_15504 (Superoxide dismutase-like [Cu-Zn]); B4U79_15503 (Superoxide dismutase [Cu-Zn]) -> Superoxide dismutase activity, and Catalase
B4U79_05964 (Superoxide dismutase [Cu-Zn]); B4U79_13416 (Superoxide dismutase); B4U79_01352 (Putative catalase-like protein); B4U79_12650 (Protein DJ-1-like protein); B4U79_15503 (Superoxide dismutase [Cu-Zn]) -> Copper, and Manganese/iron superoxide dismutase
B4U79_05158 (Thioredoxin-like protein); B4U79_13351 (Ribosomal_L7Ae domain-containing protein); B4U79_11807 (Glutathione peroxidase); B4U79_02452 (Thioredoxin-dependent peroxide reductase-like protein); B4U79_10702 (Thioredoxin reductase 1: cytoplasmic-like protein); B4U79_15575 (Peptide methionine sulfoxide reductase-like protein); B4U79_10836 (Peptide-methionine (R)-S-oxide reductase); B4U79_04799 (Thioredoxin); B4U79_09643 (Thioredoxin-dependent peroxide reductase-like protein); B4U79_04947 (Disulfide isomerase-like protein) -> Protein repair, and Cell redox homeostasis
B4U79_05158 (Thioredoxin-like protein); B4U79_11807 (Glutathione peroxidase); B4U79_02452 (Thioredoxin-dependent peroxide reductase-like protein); B4U79_10702 (Thioredoxin reductase 1: cytoplasmic-like protein); B4U79_04799 (Thioredoxin) -> Thioredoxin, and Glutaredoxin subgroup
B4U79_10464 (E3 ubiquitin-protein ligase NRDP1-like protein); B4U79_05938 (RING finger protein-like protein); B4U79_12006 (Epidermal growth factor receptor-like protein); B4U79_02831 (Protein vein-like isoform X1); B4U79_17331 (RING-type domain-containing protein) -> PI3K events in ERBB4 signaling, and Downregulation of ERBB2:ERBB3 signaling
B4U79_13552 (Peroxiredoxin 1-like protein); B4U79_00971 (Sulfiredoxin); B4U79_01763 (Peroxiredoxin-4-like protein); B4U79_03518 (Endoplasmic reticulum resident protein 44-like protein); B4U79_07646 (Putative sulfiredoxin-like isoform X3); B4U79_05209 (Peroxiredoxin-2-like isoform X1) -> Sulfiredoxin, and Alkyl hydroperoxide reductase subunit C/ Thiol specific antioxidant
